p75 NTR receptor-mediated signalling

Organism: Rattus norvegicus
Source: Reactome R-RNO-193704; GO: neurotrophin TRK receptor signaling pathway (GO:0048011)

Inferred computationally, by protein orthology, from the curated human pathway; names of forms and residue numbers follow that pathway's proteins.

Evidence (PubMed): 16025106, 16699811, 16939974, 12671646

Part of: Death Receptor Signaling
Child pathways:
- p75NTR signals via NF-kB
- Cell death signalling via NRAGE, NRIF and NADE
- Regulated proteolysis of p75NTR
- NFG and proNGF binds to p75NTR
- p75NTR regulates axonogenesis

Members (sub-pathways included) (87): A0A8I5ZZX2, Abr, Adam17, Akap13, Aph1b, Arhgdia, Arhgef1, Arhgef10, Arhgef10l, Arhgef11, Arhgef12, Arhgef15, Arhgef16, Arhgef17, Arhgef19, Arhgef2, Arhgef25, Arhgef26, Arhgef33, Arhgef37, Arhgef38, Arhgef39, Arhgef4, Arhgef5, Arhgef6, Arhgef7, Arhgef9, Bad, Bcl2l11, Bex3, Ca14, Casp2, Casp3, Ect2, Fgd1, Fgd2, Fgd3, Fgd4, G3V881, Gna13, Ikbkb, Irak1, Itgb3bp, Itsn1, Kalrn, Mag, Mapk8, Mcf2, Mcf2l, Myd88, Ncstn, Net1, Nfkb1, Nfkbia, Ngef, Ngf, Ngfr, Obscn, Omg, Plekhg2, Plekhg5, Prex1, Prkci, Psen1, Psen2, Psenen, Rac1, Rasgrf2, Rela, Rhoa, Ripk2, Rps27a, Rtn4, Sos1, Sos2, Sqstm1, Tiam1, Tiam2, Traf6, Trio, Uba52, Ubb, Ubc, Vav1, Vav2, Vav3, Ywhae